Organism: Glycine max
Source: MapMan bin assignment (PLAZA 5.0)

Genes assigned to this bin (7):
Glyma.05G242502, LOC100783237, LOC100798218, LOC100802620, LOC100815801, LOC100816915, LOC100819294

MapMan bin: RNA processing > RNA 3'-end processing > mRNA polyadenylation > poly(A) RNA polymerase activity > poly(A) RNA polymerase
Identifier: 16.3.1.1.1
Parent bin: RNA processing > RNA 3'-end processing > mRNA polyadenylation > poly(A) RNA polymerase activity
